Regulon: Sobic.006G059800 targets (part 2 of 3)
Species: Sorghum bicolor
Database: PlantRegMap
Method: promoter scan with the factor's binding motif, no further support

Genes with the motif in their promoter, continued:
Sobic.003G438500, Sobic.001G032300, Sobic.006G224100, Sobic.002G365900, Sobic.001G377400, Sobic.003G419900, Sobic.002G253100, Sobic.004G102750, Sobic.008G155150, Sobic.006G152400, Sobic.009G075201, Sobic.010G242300, Sobic.005G107800, Sobic.009G194100, Sobic.010G268700, Sobic.008G179800, Sobic.003G054500, Sobic.009G157450, Sobic.003G188500, Sobic.008G119501, Sobic.001G024200, Sobic.004G255100, Sobic.008G101400, Sobic.001G163900, Sobic.009G116400,
Sobic.010G262650, Sobic.002G234800, Sobic.002G066700, Sobic.010G216901, Sobic.001G489000, Sobic.002G274100, Sobic.010G111700, Sobic.007G032500, Sobic.009G139000, Sobic.002G011000, Sobic.008G090200, Sobic.001G071500, Sobic.003G021300, Sobic.002G066300, Sobic.003G437300, Sobic.006G129000, Sobic.007G090436, Sobic.002G372300, Sobic.007G226800, Sobic.002G166600, Sobic.003G167825, Sobic.005G195301, Sobic.001G394466, Sobic.001G309900, Sobic.008G171500,
Sobic.006G271900, Sobic.004G103800, Sobic.002G028300, Sobic.007G039856, Sobic.007G190200, Sobic.003G001800, Sobic.003G139300, Sobic.007G224600, Sobic.003G093400, Sobic.007G143100, Sobic.009G011800, Sobic.006G279100, Sobic.006G185100, Sobic.009G026400, Sobic.008G059100, Sobic.006G252400, Sobic.001G544500, Sobic.010G068200, Sobic.002G113300, Sobic.002G273400, Sobic.010G173000, Sobic.003G372100, Sobic.008G087100, Sobic.001G067000, Sobic.004G192600,
Sobic.001G151300, Sobic.004G156950, Sobic.007G037000, Sobic.002G325500, Sobic.010G077250, Sobic.002G202100, Sobic.004G280700, Sobic.003G295050, Sobic.010G101350, Sobic.005G095640, Sobic.002G173200, Sobic.001G013600, Sobic.002G240400, Sobic.002G063900, Sobic.008G016300, Sobic.001G125500, Sobic.007G044000, Sobic.003G224200, Sobic.010G118300, Sobic.001G360200, Sobic.006G144300, Sobic.008G002700, Sobic.003G183200, Sobic.002G425900, Sobic.010G280000,
Sobic.004G144100, Sobic.005G024500, Sobic.001G195932, Sobic.005G002400, Sobic.008G084000, Sobic.004G115350, Sobic.002G348200, Sobic.005G111200, Sobic.007G053400, Sobic.007G006800, Sobic.004G025600, Sobic.009G215500, Sobic.004G016700, Sobic.003G200400, Sobic.006G081900, Sobic.010G181000, Sobic.010G190350, Sobic.003G159500, Sobic.001G026900, Sobic.010G075800, Sobic.006G039900, Sobic.005G068600, Sobic.010G271200, Sobic.003G372950, Sobic.001G050300,
Sobic.010G253901, Sobic.002G059932, Sobic.006G268000, Sobic.009G002100, Sobic.003G125701, Sobic.004G335800, Sobic.002G009500, Sobic.002G347800, Sobic.005G182000, Sobic.003G187100, Sobic.001G482500, Sobic.003G096600, Sobic.002G363500, Sobic.001G067400, Sobic.003G378400, Sobic.007G120401, Sobic.003G091550, Sobic.002G271800, Sobic.001G495148, Sobic.001G520500, Sobic.005G049100, Sobic.007G223900, Sobic.005G041100, Sobic.005G116100, Sobic.003G113100,
Sobic.002G302500, Sobic.001G156300, Sobic.010G246900, Sobic.010G252200, Sobic.005G151500, Sobic.008G002100, Sobic.009G057500, Sobic.001G080950, Sobic.002G343200, Sobic.009G011500, Sobic.003G142100, Sobic.001G034050, Sobic.001G359500, Sobic.002G375701, Sobic.001G211700, Sobic.003G282700, Sobic.005G133700, Sobic.001G146200, Sobic.003G180200, Sobic.001G011400, Sobic.010G152600, Sobic.004G279500, Sobic.001G312200, Sobic.003G230500, Sobic.006G085500,
Sobic.004G051401, Sobic.003G218900, Sobic.004G067300, Sobic.004G001700, Sobic.005G026300, Sobic.010G247600, Sobic.001G227200, Sobic.005G227050, Sobic.007G062700, Sobic.002G002600, Sobic.008G016600, Sobic.004G153300, Sobic.003G436200, Sobic.007G151400, Sobic.005G046600, Sobic.001G386300, Sobic.007G020500, Sobic.010G261300, Sobic.005G055300, Sobic.002G234600, Sobic.004G334300, Sobic.002G400400, Sobic.009G113600, Sobic.004G106900, Sobic.003G032600,
Sobic.009G020900, Sobic.009G195100, Sobic.008G178500, Sobic.003G280700, Sobic.003G354300, Sobic.002G252100, Sobic.002G213100, Sobic.003G105800, Sobic.004G201400, Sobic.002G187600, Sobic.009G017600, Sobic.004G329700, Sobic.002G281900, Sobic.004G337900, Sobic.002G302200, Sobic.004G196200, Sobic.010G081700, Sobic.010G057300, Sobic.005G050032, Sobic.008G088857, Sobic.004G066000, Sobic.008G053600, Sobic.005G015700, Sobic.010G258700, Sobic.002G225200,
Sobic.001G377100, Sobic.001G544400, Sobic.004G176400, Sobic.002G221900, Sobic.005G047800, Sobic.006G003300, Sobic.004G082700, Sobic.004G228100, Sobic.004G335900, Sobic.003G032100, Sobic.006G163800, Sobic.002G247000, Sobic.002G165300, Sobic.008G178901, Sobic.005G133133, Sobic.005G117001, Sobic.001G537100, Sobic.001G060401, Sobic.003G126600, Sobic.007G010800, Sobic.001G086000, Sobic.001G100000, Sobic.001G403800, Sobic.006G127600, Sobic.008G062200,
Sobic.001G501000, Sobic.002G038600, Sobic.010G266900, Sobic.008G100600, Sobic.008G180800, Sobic.003G304200, Sobic.002G186100, Sobic.002G272800, Sobic.003G244300, Sobic.008G120000, Sobic.003G433100, Sobic.008G099900, Sobic.010G197200, Sobic.007G036000, Sobic.001G511600, Sobic.007G072133, Sobic.009G154900, Sobic.007G108000, Sobic.005G052900, Sobic.009G175100, Sobic.007G076700, Sobic.002G424500, Sobic.010G202100, Sobic.006G139700, Sobic.006G038100,
Sobic.007G031400, Sobic.009G134900, Sobic.005G166000, Sobic.003G281600, Sobic.004G299200, Sobic.009G177000, Sobic.004G097900, Sobic.004G337975, Sobic.001G202133, Sobic.007G054600, Sobic.004G146400, Sobic.010G220800, Sobic.001G522300, Sobic.010G006000, Sobic.007G155400, Sobic.002G187900, Sobic.005G169300, Sobic.009G185000, Sobic.008G121800, Sobic.007G001300, Sobic.003G025300, Sobic.006G083100, Sobic.003G087400, Sobic.002G375600, Sobic.004G057000,
Sobic.008G105000, Sobic.002G208850, Sobic.001G441300, Sobic.010G134400, Sobic.009G086300, Sobic.003G139366, Sobic.004G233000, Sobic.009G208500, Sobic.001G129150, Sobic.003G275501, Sobic.001G050800, Sobic.006G182401, Sobic.010G159200, Sobic.006G075500, Sobic.005G044100, Sobic.001G141700, Sobic.004G349600, Sobic.003G072566, Sobic.003G220332, Sobic.002G164866, Sobic.010G033300, Sobic.006G230900, Sobic.010G211400, Sobic.002G363800, Sobic.003G419200,
Sobic.002G374200, Sobic.007G049733, Sobic.003G073540, Sobic.005G048300, Sobic.002G313500, Sobic.007G216800, Sobic.001G070200, Sobic.001G215700, Sobic.001G498900, Sobic.006G154400, Sobic.003G443100, Sobic.004G188000, Sobic.001G401500, Sobic.010G142401, Sobic.010G171501, Sobic.001G094700, Sobic.001G371800, Sobic.003G347560, Sobic.003G100200, Sobic.004G032400, Sobic.001G541232, Sobic.009G152350, Sobic.004G351932, Sobic.001G323101, Sobic.001G473100,
Sobic.002G325100, Sobic.006G247900, Sobic.005G170000, Sobic.010G055800, Sobic.001G090400, Sobic.002G173600, Sobic.010G004900, Sobic.009G230100, Sobic.008G034600, Sobic.002G166700, Sobic.001G441800, Sobic.002G188700, Sobic.009G134400, Sobic.001G530700, Sobic.009G066800, Sobic.009G228700, Sobic.003G258300, Sobic.008G093000, Sobic.001G105600, Sobic.004G087100, Sobic.008G181701, Sobic.003G067900, Sobic.002G349600, Sobic.010G256500, Sobic.003G234701,
Sobic.002G204800, Sobic.010G048600, Sobic.K002100, Sobic.002G325300, Sobic.003G006500, Sobic.010G150450, Sobic.008G032400, Sobic.003G363700, Sobic.001G148450, Sobic.005G185000, Sobic.001G198300, Sobic.004G207300, Sobic.002G373950, Sobic.001G330850, Sobic.002G298600, Sobic.003G238400, Sobic.005G058100, Sobic.003G132100, Sobic.009G039400, Sobic.001G178200, Sobic.005G032500, Sobic.006G114100, Sobic.005G108900, Sobic.001G099800, Sobic.005G151000,
Sobic.003G285101, Sobic.004G345100, Sobic.002G062350, Sobic.010G021000, Sobic.007G004800, Sobic.009G000100, Sobic.002G367800, Sobic.006G050050, Sobic.006G190200, Sobic.010G039700, Sobic.004G331600, Sobic.008G043400, Sobic.004G042600, Sobic.001G370400, Sobic.006G256400, Sobic.001G186500, Sobic.009G237200, Sobic.003G003101, Sobic.006G277750, Sobic.003G245900, Sobic.006G107200, Sobic.002G045000, Sobic.007G000800, Sobic.001G366500, Sobic.009G072033,
Sobic.003G084900, Sobic.007G106700, Sobic.002G260600, Sobic.005G074000, Sobic.002G171400, Sobic.002G342600, Sobic.004G211100, Sobic.005G136100, Sobic.009G253800, Sobic.001G245100, Sobic.006G075700, Sobic.004G081701, Sobic.007G099966, Sobic.003G400332, Sobic.001G138400, Sobic.002G102900, Sobic.002G129200, Sobic.006G123400, Sobic.001G082800, Sobic.003G145400, Sobic.010G238500, Sobic.008G132600, Sobic.005G136200, Sobic.009G182800, Sobic.001G407100,
Sobic.002G166900, Sobic.010G272501, Sobic.003G257400, Sobic.004G281000, Sobic.001G155700, Sobic.005G089700, Sobic.001G319700, Sobic.010G077100, Sobic.010G238800, Sobic.010G260500, Sobic.008G169800, Sobic.004G197100, Sobic.005G153000, Sobic.004G135200, Sobic.004G323400, Sobic.008G115600, Sobic.002G013300, Sobic.001G015700, Sobic.003G079775, Sobic.007G181600, Sobic.009G255300, Sobic.006G113301, Sobic.002G203600, Sobic.004G161650, Sobic.003G202100,
Sobic.004G077800, Sobic.002G275300, Sobic.002G316100, Sobic.007G078600, Sobic.005G178550, Sobic.008G191850, Sobic.008G002400, Sobic.009G153000, Sobic.008G125801, Sobic.008G006000, Sobic.007G182600, Sobic.008G131900, Sobic.002G296900, Sobic.007G197700, Sobic.003G202600, Sobic.003G430400, Sobic.003G239700, Sobic.007G029800, Sobic.007G052300, Sobic.008G046000, Sobic.003G072200, Sobic.004G008600, Sobic.003G015950, Sobic.008G131800, Sobic.001G035500,
Sobic.002G331900, Sobic.002G126500, Sobic.002G042400, Sobic.002G069400, Sobic.008G137800, Sobic.009G141500, Sobic.002G168000, Sobic.010G042200, Sobic.003G156200, Sobic.008G018000, Sobic.001G134000, Sobic.002G077600, Sobic.002G123300, Sobic.009G041100, Sobic.001G356800, Sobic.007G030501, Sobic.004G112600, Sobic.005G157100, Sobic.001G244700, Sobic.003G015800, Sobic.009G085600, Sobic.004G206300, Sobic.005G200200, Sobic.009G101700, Sobic.005G145201,
Sobic.003G276400, Sobic.002G032500, Sobic.005G054900, Sobic.005G125100, Sobic.010G195450, Sobic.001G527200, Sobic.010G016600, Sobic.003G073620, Sobic.001G029500, Sobic.003G261100, Sobic.005G149100, Sobic.003G323000, Sobic.001G203400, Sobic.007G084100, Sobic.002G371400, Sobic.007G126900, Sobic.003G329800, Sobic.004G113400, Sobic.009G250400, Sobic.003G185900, Sobic.009G234300, Sobic.006G234601, Sobic.010G162900, Sobic.004G207400, Sobic.009G258100,
Sobic.005G209400, Sobic.004G288800, Sobic.003G060500, Sobic.002G261400, Sobic.007G140200, Sobic.009G138700, Sobic.004G056100, Sobic.001G489075, Sobic.006G138500, Sobic.003G056400, Sobic.007G121600, Sobic.005G210600, Sobic.008G177800, Sobic.006G012000, Sobic.010G167100, Sobic.003G137900, Sobic.005G089300, Sobic.004G108001, Sobic.010G048000, Sobic.003G124000, Sobic.005G041200, Sobic.007G124200, Sobic.002G286100, Sobic.005G021950, Sobic.004G088800,
Sobic.002G062300, Sobic.004G181100, Sobic.004G071100, Sobic.002G129900, Sobic.001G044400, Sobic.005G196200, Sobic.002G037000, Sobic.001G342200, Sobic.001G287201, Sobic.004G147600, Sobic.003G054600, Sobic.003G163900, Sobic.001G226900, Sobic.003G380800, Sobic.010G265900, Sobic.005G142900, Sobic.008G053800, Sobic.009G062900, Sobic.005G045700, Sobic.009G233900, Sobic.003G203200, Sobic.001G304900, Sobic.001G518900, Sobic.010G093600, Sobic.010G119500,
Sobic.010G083200, Sobic.009G080100, Sobic.006G103601, Sobic.006G051700, Sobic.008G088842, Sobic.007G155500, Sobic.005G090300, Sobic.001G376200, Sobic.009G036000, Sobic.003G264000, Sobic.005G029500, Sobic.010G069900, Sobic.003G267400, Sobic.006G032200, Sobic.008G158266, Sobic.009G054800, Sobic.010G056000, Sobic.009G236100, Sobic.003G091500, Sobic.004G294600, Sobic.004G296800, Sobic.004G176900, Sobic.009G208200, Sobic.003G435400, Sobic.003G358400,
Sobic.004G151800, Sobic.001G318200, Sobic.010G263151, Sobic.003G379200, Sobic.005G079400, Sobic.009G139200, Sobic.010G116900, Sobic.001G182800, Sobic.005G138600, Sobic.007G162700, Sobic.002G049400, Sobic.009G168500, Sobic.010G052500, Sobic.010G050000, Sobic.008G092800, Sobic.010G241700, Sobic.008G167401, Sobic.003G184600, Sobic.002G022000, Sobic.010G047400, Sobic.002G407200, Sobic.010G130700, Sobic.002G249300, Sobic.007G091500, Sobic.002G153050,
Sobic.003G107000, Sobic.003G124600, Sobic.007G150200, Sobic.005G220101, Sobic.002G191800, Sobic.010G248800, Sobic.001G185900, Sobic.006G268500, Sobic.002G122800, Sobic.001G191200, Sobic.002G092050, Sobic.003G224400, Sobic.002G348100, Sobic.004G102700, Sobic.007G220500, Sobic.008G112900, Sobic.004G118300, Sobic.002G162601, Sobic.006G075350, Sobic.002G089900, Sobic.009G130400, Sobic.009G072000, Sobic.010G248000, Sobic.004G162400, Sobic.003G123200,
Sobic.003G373050, Sobic.001G531500, Sobic.008G017600, Sobic.009G184450, Sobic.010G185100, Sobic.001G373400, Sobic.001G384900, Sobic.005G133266, Sobic.010G267500, Sobic.005G096700, Sobic.003G077500, Sobic.002G197200, Sobic.001G020350, Sobic.002G185200, Sobic.001G087600, Sobic.001G108500, Sobic.004G077900, Sobic.002G112600, Sobic.008G142301, Sobic.004G227500, Sobic.010G022800, Sobic.001G438300, Sobic.005G165850, Sobic.010G072200, Sobic.007G075800,
Sobic.006G122400, Sobic.001G128600, Sobic.007G090430, Sobic.005G018400, Sobic.003G402000, Sobic.010G038000, Sobic.004G254100, Sobic.010G262900, Sobic.002G096600, Sobic.004G100500, Sobic.002G030400, Sobic.003G377500, Sobic.010G201900, Sobic.010G174550, Sobic.001G523700, Sobic.010G086300, Sobic.008G144600, Sobic.004G023500, Sobic.003G211800, Sobic.009G254900, Sobic.002G355100, Sobic.004G279200, Sobic.004G345001, Sobic.001G215100, Sobic.004G269000,
Sobic.003G384750, Sobic.008G012200, Sobic.001G101200, Sobic.003G193500, Sobic.004G066100, Sobic.008G116000, Sobic.001G260701, Sobic.009G255400, Sobic.003G063801, Sobic.002G042900, Sobic.010G024900, Sobic.002G419600, Sobic.002G114800, Sobic.003G192701, Sobic.004G171350, Sobic.002G323800, Sobic.010G051400, Sobic.003G121700, Sobic.004G097500, Sobic.003G069601, Sobic.003G133201, Sobic.003G425200, Sobic.003G089400, Sobic.008G187700, Sobic.007G214175,
Sobic.008G187100, Sobic.007G226700, Sobic.006G096100, Sobic.001G339801, Sobic.003G388000, Sobic.010G079600, Sobic.002G058300, Sobic.006G198000, Sobic.004G338800, Sobic.007G067000, Sobic.010G064300, Sobic.005G004500, Sobic.005G129301, Sobic.010G092700, Sobic.008G046600, Sobic.K002800, Sobic.007G203850, Sobic.008G186300, Sobic.001G437400, Sobic.003G313100, Sobic.009G121750, Sobic.001G493300, Sobic.003G154600, Sobic.008G154000, Sobic.001G330200,
Sobic.007G181000, Sobic.009G081900, Sobic.003G420000, Sobic.007G172300, Sobic.006G013000, Sobic.007G077400, Sobic.010G200800, Sobic.003G390000, Sobic.008G170800, Sobic.004G083250, Sobic.004G081300, Sobic.009G092020, Sobic.005G054800, Sobic.003G005700, Sobic.009G009600, Sobic.005G050800, Sobic.010G084600, Sobic.003G144950, Sobic.004G163100, Sobic.004G259200, Sobic.001G135200, Sobic.001G102500, Sobic.001G248500, Sobic.003G169800, Sobic.007G007100,
Sobic.004G328700, Sobic.002G062600, Sobic.007G171100, Sobic.003G258700, Sobic.006G261550, Sobic.001G448700, Sobic.010G103700, Sobic.002G227500, Sobic.003G064150, Sobic.010G053900, Sobic.001G178100, Sobic.008G154500, Sobic.002G420700, Sobic.004G302100, Sobic.009G226800, Sobic.010G217466, Sobic.002G116100, Sobic.001G230600, Sobic.001G081800, Sobic.004G173300, Sobic.001G410600, Sobic.003G423300, Sobic.001G292700, Sobic.002G069800, Sobic.001G172200,
Sobic.002G426800, Sobic.003G274200, Sobic.004G170100, Sobic.007G074600, Sobic.010G262400, Sobic.003G429500, Sobic.001G469100, Sobic.004G209100, Sobic.009G112000, Sobic.010G102500, Sobic.004G358600, Sobic.009G032500, Sobic.004G174200, Sobic.008G061401, Sobic.005G138900, Sobic.004G167600, Sobic.002G380700, Sobic.010G166500, Sobic.010G196700, Sobic.002G216250, Sobic.006G000700, Sobic.010G059500, Sobic.004G119600, Sobic.010G214150, Sobic.008G188950,
Sobic.008G001200, Sobic.003G254850, Sobic.005G159100, Sobic.007G136700, Sobic.004G108100, Sobic.006G185500, Sobic.K028200, Sobic.008G060050, Sobic.002G390400, Sobic.009G083900, Sobic.003G345600, Sobic.010G074432, Sobic.010G247400, Sobic.005G046001, Sobic.005G199300, Sobic.007G227500, Sobic.009G103000, Sobic.006G136700, Sobic.003G064000, Sobic.009G230000, Sobic.008G014900, Sobic.004G208201, Sobic.008G065932, Sobic.004G319500, Sobic.002G413400,
Sobic.005G183700, Sobic.003G087900, Sobic.005G108801, Sobic.004G160350, Sobic.003G097500, Sobic.002G031700, Sobic.008G055100, Sobic.010G267700, Sobic.002G431366, Sobic.005G132800, Sobic.004G097400, Sobic.006G061900, Sobic.002G056400, Sobic.010G127700, Sobic.003G005400, Sobic.009G114900, Sobic.006G048775, Sobic.006G152500, Sobic.004G298000, Sobic.001G181000, Sobic.009G191800, Sobic.003G099300, Sobic.001G035700, Sobic.002G274400, Sobic.003G404000,
Sobic.001G351900, Sobic.005G080050, Sobic.004G019500, Sobic.009G053201, Sobic.007G020600, Sobic.002G170900, Sobic.002G021500, Sobic.005G072400, Sobic.002G233000, Sobic.010G151801, Sobic.006G037900, Sobic.010G189600, Sobic.001G254100, Sobic.005G036600, Sobic.001G022100, Sobic.005G182600, Sobic.006G170700, Sobic.003G258400, Sobic.004G353200, Sobic.010G248150, Sobic.003G044600, Sobic.004G271300, Sobic.002G322700, Sobic.006G215700, Sobic.006G133700,
Sobic.003G215300, Sobic.005G182701, Sobic.003G318100, Sobic.006G252532, Sobic.002G176900, Sobic.001G297300, Sobic.002G154100, Sobic.005G213000, Sobic.010G192600, Sobic.008G172800, Sobic.001G238900, Sobic.010G050600, Sobic.008G083650, Sobic.010G133450, Sobic.001G333200, Sobic.010G008600, Sobic.004G074200, Sobic.003G045450, Sobic.004G050400, Sobic.008G003600, Sobic.009G046700, Sobic.010G271000, Sobic.005G059400, Sobic.010G183201, Sobic.008G176500,
Sobic.002G260700, Sobic.001G191000, Sobic.004G020700, Sobic.006G126500, Sobic.008G088851, Sobic.003G216232, Sobic.002G016600, Sobic.004G260000, Sobic.004G084300, Sobic.006G044866, Sobic.001G167000, Sobic.003G347520, Sobic.002G207500, Sobic.003G388500, Sobic.005G231800, Sobic.010G129200, Sobic.001G413000, Sobic.010G015700, Sobic.005G130001, Sobic.002G346200, Sobic.007G024200, Sobic.008G168000, Sobic.004G308900, Sobic.001G488700, Sobic.008G175100,
Sobic.010G175500, Sobic.010G255000, Sobic.004G177300, Sobic.006G174300, Sobic.008G042200, Sobic.009G168150, Sobic.007G076600, Sobic.003G219700, Sobic.007G201700, Sobic.001G378900, Sobic.003G360400, Sobic.004G279601, Sobic.007G155700, Sobic.005G093901, Sobic.005G003500, Sobic.003G432800, Sobic.002G333001, Sobic.008G031700, Sobic.002G014400, Sobic.007G072000, Sobic.003G375200, Sobic.003G260000, Sobic.007G029300, Sobic.003G237201, Sobic.006G009100,
Sobic.009G003800, Sobic.004G006400, Sobic.002G079300, Sobic.002G133700, Sobic.005G172000, Sobic.007G156500, Sobic.002G262700, Sobic.002G191200, Sobic.001G199566, Sobic.002G191500, Sobic.009G031500, Sobic.008G035633, Sobic.009G009300, Sobic.007G188001, Sobic.009G249600, Sobic.005G017300, Sobic.002G324801, Sobic.003G324500, Sobic.002G407100, Sobic.005G165100, Sobic.002G091600, Sobic.007G045300, Sobic.005G148000, Sobic.003G047400, Sobic.001G503200,
Sobic.005G100500, Sobic.005G144500, Sobic.010G233300, Sobic.001G467800, Sobic.001G005400, Sobic.010G179850, Sobic.004G028966, Sobic.008G005300, Sobic.006G095700, Sobic.002G236500, Sobic.002G295100, Sobic.001G479000, Sobic.010G216800, Sobic.007G209300, Sobic.004G193100, Sobic.010G109450, Sobic.004G180200, Sobic.004G082600, Sobic.004G058700, Sobic.008G106600, Sobic.001G130700, Sobic.003G182901, Sobic.006G146500, Sobic.004G123000, Sobic.002G042100,
Sobic.007G081701, Sobic.002G421300, Sobic.002G215100, Sobic.009G133000, Sobic.006G008900, Sobic.001G520900, Sobic.004G178800, Sobic.004G002100, Sobic.002G368200, Sobic.007G160050, Sobic.004G195800, Sobic.005G055501, Sobic.004G066200, Sobic.008G092000, Sobic.002G037800, Sobic.004G091700, Sobic.007G090454, Sobic.009G128000, Sobic.002G364600, Sobic.005G223000, Sobic.003G255000, Sobic.008G092866, Sobic.004G066700, Sobic.002G233700, Sobic.005G165300,
Sobic.002G019300, Sobic.002G052700, Sobic.001G346200, Sobic.004G168432, Sobic.006G068000, Sobic.002G145000, Sobic.003G029400, Sobic.002G203300, Sobic.002G409300, Sobic.004G111650, Sobic.003G342000, Sobic.010G090301, Sobic.005G031901, Sobic.002G249900, Sobic.010G202450, Sobic.004G311600, Sobic.006G276000, Sobic.002G200500, Sobic.004G173700, Sobic.001G095800, Sobic.001G515100, Sobic.001G449400, Sobic.002G183750, Sobic.002G420000, Sobic.006G215950,
Sobic.006G022800, Sobic.007G011900, Sobic.003G213700, Sobic.002G405700, Sobic.010G157500, Sobic.001G417000, Sobic.005G098200, Sobic.002G140100, Sobic.003G382400, Sobic.003G039600, Sobic.001G339200, Sobic.006G227750, Sobic.003G207200, Sobic.009G037000, Sobic.002G368901, Sobic.010G113900, Sobic.003G096950, Sobic.003G009800, Sobic.004G232300, Sobic.008G191500, Sobic.002G374700, Sobic.002G229700, Sobic.002G401200, Sobic.005G024700, Sobic.003G237700,
Sobic.009G129700, Sobic.003G044200, Sobic.001G396050, Sobic.009G222900, Sobic.008G003300, Sobic.001G149800, Sobic.004G133100, Sobic.004G088700, Sobic.001G408900, Sobic.004G227100, Sobic.008G045450, Sobic.010G235700, Sobic.006G062500, Sobic.008G111700, Sobic.010G148700, Sobic.002G373800, Sobic.007G127800, Sobic.001G410900, Sobic.002G177300, Sobic.010G273300, Sobic.004G055200, Sobic.008G160500, Sobic.008G168500, Sobic.010G230300, Sobic.003G363800,
Sobic.008G111150, Sobic.001G272300, Sobic.001G073500, Sobic.006G235500, Sobic.009G223200, Sobic.004G039900, Sobic.006G064400, Sobic.005G134501, Sobic.004G027300, Sobic.002G128101, Sobic.003G436100, Sobic.002G101700, Sobic.002G113500, Sobic.010G190900, Sobic.002G131400, Sobic.001G067900, Sobic.008G007300, Sobic.005G122850, Sobic.004G176500, Sobic.003G284600, Sobic.003G336200, Sobic.004G245000, Sobic.010G102150, Sobic.004G345300, Sobic.005G170400,
Sobic.010G213500, Sobic.003G241500, Sobic.001G100900, Sobic.004G352301, Sobic.003G272200, Sobic.007G076300, Sobic.001G492600, Sobic.002G091800, Sobic.005G033801, Sobic.003G300701, Sobic.004G258700, Sobic.003G312000, Sobic.010G053300, Sobic.001G233300, Sobic.001G021000, Sobic.003G155300, Sobic.001G137400, Sobic.006G070032, Sobic.010G167900, Sobic.005G073300, Sobic.009G083450, Sobic.006G247100, Sobic.002G116200, Sobic.005G063700, Sobic.006G272000,
Sobic.008G060500, Sobic.005G009200, Sobic.002G209200, Sobic.001G206200, Sobic.008G173300, Sobic.002G049000, Sobic.003G183100, Sobic.001G123800, Sobic.001G148700, Sobic.001G223300, Sobic.001G223000, Sobic.004G164650, Sobic.005G129501, Sobic.008G036500, Sobic.002G193300, Sobic.001G538425, Sobic.001G047100, Sobic.004G286500, Sobic.004G018400, Sobic.004G031800, Sobic.010G248200, Sobic.004G314800, Sobic.006G039300, Sobic.010G276900, Sobic.010G032800,
Sobic.001G294500, Sobic.004G025100, Sobic.003G025200, Sobic.002G078000, Sobic.007G206300, Sobic.007G193800, Sobic.001G095100, Sobic.002G096700, Sobic.004G309300, Sobic.009G257300, Sobic.010G225801, Sobic.001G053100, Sobic.001G073000, Sobic.008G073900, Sobic.003G007000, Sobic.010G264900, Sobic.002G196100, Sobic.002G073600, Sobic.010G057400, Sobic.009G025400, Sobic.004G314500, Sobic.004G302600, Sobic.002G188200, Sobic.009G047066, Sobic.002G020700,
Sobic.004G297950, Sobic.004G256200, Sobic.001G410800, Sobic.002G256700, Sobic.002G279200, Sobic.007G030100, Sobic.001G163300, Sobic.001G095700, Sobic.006G206700, Sobic.001G311601, Sobic.006G127350, Sobic.006G147700, Sobic.003G042400, Sobic.001G370300, Sobic.001G083200, Sobic.004G194400, Sobic.010G062600, Sobic.003G246000, Sobic.003G011800, Sobic.004G014600, Sobic.001G371300, Sobic.009G073200, Sobic.009G156700, Sobic.001G515900, Sobic.002G174500,
Sobic.004G048100, Sobic.002G051900, Sobic.003G009300, Sobic.002G067050, Sobic.002G310200, Sobic.002G044400, Sobic.005G200700, Sobic.004G053500, Sobic.001G542300, Sobic.004G334900, Sobic.009G238600, Sobic.006G045700, Sobic.010G013500, Sobic.009G044100, Sobic.002G088600, Sobic.010G262600, Sobic.004G093300, Sobic.002G356700, Sobic.005G073700, Sobic.001G005900, Sobic.004G048900, Sobic.K003250, Sobic.007G083500, Sobic.009G202600, Sobic.005G133100,
Sobic.002G037400, Sobic.002G092600, Sobic.008G149800, Sobic.005G121500, Sobic.004G023600, Sobic.007G198500, Sobic.010G051800, Sobic.003G148900, Sobic.006G024000, Sobic.002G258200, Sobic.001G262900, Sobic.009G235000, Sobic.008G024600, Sobic.001G228300, Sobic.002G017900, Sobic.003G388251, Sobic.004G318200, Sobic.009G174500, Sobic.008G142100, Sobic.009G234200, Sobic.004G201700, Sobic.006G038951, Sobic.002G034700, Sobic.009G002200, Sobic.001G152200,
Sobic.006G100100, Sobic.002G015200, Sobic.008G045700, Sobic.010G002500, Sobic.010G218800, Sobic.003G064400, Sobic.004G270100, Sobic.009G127201, Sobic.010G226400, Sobic.003G213500, Sobic.001G303000, Sobic.004G311100, Sobic.004G094200, Sobic.004G076732, Sobic.002G156601, Sobic.004G183501, Sobic.002G054200, Sobic.008G061801, Sobic.003G308000, Sobic.008G007900, Sobic.003G379600, Sobic.009G185601, Sobic.003G174100, Sobic.001G027000, Sobic.010G076200,
Sobic.010G124700, Sobic.010G138900, Sobic.008G098230, Sobic.010G036901, Sobic.005G060766, Sobic.005G225200, Sobic.001G365500, Sobic.003G441500, Sobic.004G165700, Sobic.002G299000, Sobic.006G126100, Sobic.002G054700, Sobic.007G146500, Sobic.004G247900, Sobic.K000200, Sobic.001G161500, Sobic.001G067500, Sobic.002G006100, Sobic.007G226400, Sobic.005G077966, Sobic.003G253400, Sobic.004G035800, Sobic.001G215000, Sobic.002G029800, Sobic.005G062800,
Sobic.008G118700, Sobic.009G260800, Sobic.009G138401, Sobic.004G346750, Sobic.010G060600, Sobic.010G118700, Sobic.009G191700, Sobic.005G062500, Sobic.006G127400, Sobic.002G390200, Sobic.004G210601, Sobic.003G232332, Sobic.002G045900, Sobic.001G417200, Sobic.004G059300, Sobic.004G249300, Sobic.008G023000, Sobic.001G177000, Sobic.003G191500, Sobic.010G210200, Sobic.004G138300, Sobic.005G043700, Sobic.002G194700, Sobic.009G170100, Sobic.002G422100,
Sobic.002G175300, Sobic.001G241150, Sobic.008G148101, Sobic.002G253300, Sobic.002G124100, Sobic.001G185000, Sobic.007G142700, Sobic.004G137801, Sobic.001G002650, Sobic.008G048501, Sobic.003G128550, Sobic.009G221600, Sobic.006G100900, Sobic.001G472301, Sobic.004G044900, Sobic.002G349000, Sobic.007G218900, Sobic.003G021000, Sobic.003G049700, Sobic.006G248600, Sobic.001G323400, Sobic.004G163700, Sobic.004G266100, Sobic.002G205900, Sobic.004G095300,
Sobic.001G412001, Sobic.009G110200, Sobic.007G000500, Sobic.001G329200, Sobic.003G374300, Sobic.010G180400, Sobic.002G066800, Sobic.009G106300, Sobic.001G217900, Sobic.001G291200, Sobic.002G139750, Sobic.007G068800, Sobic.009G213100, Sobic.002G198200, Sobic.004G179100, Sobic.008G185600, Sobic.007G079700, Sobic.001G523400, Sobic.007G201000, Sobic.003G350900, Sobic.001G365332, Sobic.001G302100, Sobic.004G130500, Sobic.007G142500, Sobic.004G342800,
Sobic.007G050300, Sobic.005G163200, Sobic.004G012400, Sobic.002G192200, Sobic.003G106400, Sobic.004G143100, Sobic.002G064700, Sobic.010G207900, Sobic.006G112300, Sobic.002G290300, Sobic.003G347400, Sobic.001G300900, Sobic.008G032600, Sobic.005G071100, Sobic.009G025100, Sobic.004G298100, Sobic.003G189000, Sobic.009G043000, Sobic.004G144600, Sobic.002G007600, Sobic.002G080200, Sobic.004G009000, Sobic.003G093900, Sobic.003G217632, Sobic.003G392100,
Sobic.002G181900, Sobic.001G301700, Sobic.004G210101, Sobic.004G015550, Sobic.001G435201, Sobic.001G516600, Sobic.005G155100, Sobic.009G083600, Sobic.003G390100, Sobic.001G482600, Sobic.001G499800, Sobic.002G238400, Sobic.001G208300, Sobic.010G261000, Sobic.001G400500, Sobic.009G260700, Sobic.001G287700, Sobic.008G191900, Sobic.001G246800, Sobic.005G140001, Sobic.007G223400, Sobic.009G034700, Sobic.007G188100, Sobic.010G265700, Sobic.004G054000,
Sobic.003G115550, Sobic.003G066900, Sobic.004G207766, Sobic.010G195301, Sobic.004G355401, Sobic.002G171300, Sobic.008G180400, Sobic.001G064200, Sobic.007G138700, Sobic.008G171900, Sobic.003G004300, Sobic.008G192600, Sobic.002G121201, Sobic.005G122700, Sobic.007G118700, Sobic.010G268900, Sobic.010G222000, Sobic.007G173150, Sobic.010G002700, Sobic.010G080700, Sobic.008G082400, Sobic.008G120600, Sobic.001G186850, Sobic.002G034400, Sobic.004G251701,
Sobic.009G244800, Sobic.004G013800, Sobic.008G100100, Sobic.001G060800, Sobic.004G259366, Sobic.005G196100, Sobic.007G205100, Sobic.002G105700, Sobic.001G454401, Sobic.004G245400, Sobic.008G081300, Sobic.003G092200, Sobic.001G027100, Sobic.007G031600, Sobic.010G052833, Sobic.006G168000, Sobic.009G048800, Sobic.005G164700, Sobic.001G012800, Sobic.001G380700, Sobic.001G022300, Sobic.001G462401, Sobic.002G179400, Sobic.001G188000, Sobic.004G104000,
Sobic.009G007300, Sobic.006G245200, Sobic.010G201200, Sobic.003G261400, Sobic.002G209300, Sobic.007G189600, Sobic.004G043750, Sobic.005G228250, Sobic.001G504500, Sobic.001G394700, Sobic.003G248000, Sobic.009G259800, Sobic.003G234101, Sobic.005G069000, Sobic.002G367700, Sobic.003G051800, Sobic.009G214300, Sobic.003G319400, Sobic.003G395800, Sobic.009G199700, Sobic.010G017000, Sobic.001G357800, Sobic.004G138400, Sobic.004G350200, Sobic.010G065600,
Sobic.006G087800, Sobic.003G170366, Sobic.007G148000, Sobic.009G096100, Sobic.003G061600, Sobic.010G147100, Sobic.003G271000, Sobic.007G101100, Sobic.003G362000, Sobic.004G153800, Sobic.002G292300, Sobic.008G155900, Sobic.003G272900, Sobic.002G309200, Sobic.004G163200, Sobic.001G168700, Sobic.003G233100, Sobic.004G213500, Sobic.005G014950, Sobic.001G442400, Sobic.002G394600, Sobic.005G019500, Sobic.002G031800, Sobic.001G110500, Sobic.005G230300,
Sobic.005G024600, Sobic.008G039000, Sobic.004G042501, Sobic.002G113900, Sobic.005G133000, Sobic.002G061800, Sobic.001G393900, Sobic.008G013400, Sobic.010G049600, Sobic.006G099501, Sobic.002G009401, Sobic.008G047000, Sobic.003G048200, Sobic.005G128800, Sobic.003G016500, Sobic.001G277400, Sobic.002G215800, Sobic.003G003300, Sobic.005G187600, Sobic.009G209500, Sobic.004G116900, Sobic.001G072500, Sobic.010G006100, Sobic.002G059300, Sobic.001G312350,
Sobic.009G195500, Sobic.010G279200, Sobic.007G026700, Sobic.003G405300, Sobic.009G119100, Sobic.003G189800, Sobic.004G037300, Sobic.006G113200, Sobic.003G441301, Sobic.008G144500, Sobic.010G022000, Sobic.003G109900, Sobic.001G042000, Sobic.009G225250, Sobic.002G030800, Sobic.002G051200, Sobic.002G055300, Sobic.009G113000, Sobic.005G070301, Sobic.007G188900, Sobic.009G127400, Sobic.006G249800, Sobic.010G166100, Sobic.005G201700, Sobic.001G100800,
Sobic.001G306700, Sobic.K001900, Sobic.004G019200, Sobic.002G334600, Sobic.009G228800, Sobic.003G079400, Sobic.009G197200, Sobic.004G016200, Sobic.009G145750, Sobic.003G126100, Sobic.005G129900, Sobic.001G102100, Sobic.003G374850, Sobic.006G095500, Sobic.006G229200, Sobic.007G031800, Sobic.004G089000, Sobic.004G092350, Sobic.002G197300, Sobic.001G534466, Sobic.003G411700, Sobic.003G434300, Sobic.003G245101, Sobic.009G173700, Sobic.010G000100
